A KEGG organism pathway
Organism: Stenotrophomonas oahuensis (Prokaryotes > Bacteria > other Gammaproteobacteria > Stenotrophomonas)
Projected from a reference pathway through KEGG orthologs, so not all of it need apply to this organism.

[Reaction sequence 1 (genes listed for only part of it)]
1) Acetyl-CoA => Pyruvate. Reaction R01196 or R10866. No gene is listed for this step.
2) Pyruvate => Phosphoenolpyruvate. ATP + Pyruvate + H2O <=> AMP + Phosphoenolpyruvate + Orthophosphate (R00199, EC 2.7.9.2). Catalysed by pyruvate, water dikinase: ppsA (PDM29_19495).
3) Phosphoenolpyruvate => Oxaloacetate. Orthophosphate + Oxaloacetate <=> H2O + Phosphoenolpyruvate + CO2 (R00345, EC 4.1.1.31). Catalysed by phosphoenolpyruvate carboxylase: ppc (PDM29_10890).
4) Oxaloacetate => (S)-Malate. (S)-Malate + NAD+ <=> Oxaloacetate + NADH + H+ (R00342, EC 1.1.1.37). Catalysed by malate dehydrogenase: PDM29_11660.
5) (S)-Malate <=> Fumarate. (S)-Malate <=> Fumarate + H2O (R01082, EC 4.2.1.2). Catalysed by fumarate hydratase, class I: PDM29_20360; fumarate hydratase, class II: PDM29_20250.
6) Fumarate <=> Succinate. Quinone + Succinate <=> Hydroquinone + Fumarate (R02164, EC 1.3.5.1). Catalysed by succinate dehydrogenase flavoprotein subunit: sdhA (PDM29_15085); succinate dehydrogenase iron-sulfur subunit: PDM29_15090; succinate dehydrogenase cytochrome b subunit: sdhC (PDM29_15075); succinate dehydrogenase membrane anchor subunit: sdhD (PDM29_15080).
7) Succinate => Succinyl-CoA. ATP + Succinate + CoA <=> ADP + Orthophosphate + Succinyl-CoA (R00405, EC 6.2.1.5). Catalysed by succinyl-CoA synthetase alpha subunit: sucD (PDM29_02690); succinyl-CoA synthetase beta subunit: sucC (PDM29_02695).
8) Succinyl-CoA => 2-Oxoglutarate. Reaction R01197. No gene is listed for this step.
9) 2-Oxoglutarate => Isocitrate. Isocitrate + NADP+ <=> 2-Oxoglutarate + CO2 + NADPH + H+ (R00267, EC 1.1.1.42). Catalysed by isocitrate dehydrogenase: PDM29_05235.
10) Isocitrate => cis-Aconitate. Isocitrate <=> cis-Aconitate + H2O (R01900, EC 4.2.1.3). Catalysed by aconitate hydratase 2 / 2-methylisocitrate dehydratase: acnB (PDM29_16325); aconitate hydratase A / 2-methylisocitrate dehydratase: acnA (PDM29_16260).
11) cis-Aconitate => Citrate. Citrate <=> cis-Aconitate + H2O (R01325, EC 4.2.1.3). Catalysed by aconitate hydratase 2 / 2-methylisocitrate dehydratase: acnB; aconitate hydratase A / 2-methylisocitrate dehydratase: acnA.
12) Citrate => (3S)-Citryl-CoA. Reaction R01322. No gene is listed for this step.
13) (3S)-Citryl-CoA => Oxaloacetate + Acetyl-CoA. Reaction R00354. No gene is listed for this step.

[Further reactions]
Acetyl-CoA => Malonyl-CoA. ATP + Acetyl-CoA + HCO3- <=> ADP + Orthophosphate + Malonyl-CoA (R00742, EC 6.4.1.2). Catalysed by acetyl-CoA carboxylase, biotin carboxylase subunit: accC (PDM29_05010); acetyl-CoA carboxylase carboxyl transferase subunit alpha: PDM29_13820; acetyl-CoA carboxylase carboxyl transferase subunit beta: accD (PDM29_00950); acetyl-CoA carboxylase biotin carboxyl carrier protein: accB (PDM29_05005).
Acetoacetyl-CoA => Acetyl-CoA. 2 Acetyl-CoA <=> CoA + Acetoacetyl-CoA (R00238, EC 2.3.1.9). Catalysed by acetyl-CoA C-acetyltransferase: PDM29_01645, PDM29_07960.
10-Formyltetrahydrofolate => 5,10-Methenyltetrahydrofolate. 5,10-Methenyltetrahydrofolate + H2O <=> 10-Formyltetrahydrofolate + H+ (R01655, EC 3.5.4.9). Catalysed by methylenetetrahydrofolate dehydrogenase (NADP+) / methenyltetrahydrofolate cyclohydrolase: folD (PDM29_15655).
5,10-Methenyltetrahydrofolate => 5,10-Methylenetetrahydrofolate. 5,10-Methylenetetrahydrofolate + NADP+ <=> 5,10-Methenyltetrahydrofolate + NADPH (R01220, EC 1.5.1.5). Catalysed by methylenetetrahydrofolate dehydrogenase (NADP+) / methenyltetrahydrofolate cyclohydrolase: folD.
5,10-Methylenetetrahydrofolate => 5-Methyltetrahydrofolate. 5-Methyltetrahydrofolate + NAD+ <=> 5,10-Methylenetetrahydrofolate + NADH + H+ (R07168, EC 1.5.1.54). Catalysed by methylenetetrahydrofolate reductase (NADH): metF (PDM29_10850).
Acetate => Acetyl-CoA. ATP + Acetate + CoA <=> AMP + Diphosphate + Acetyl-CoA (R00235, EC 6.2.1.1). Catalysed by acetyl-CoA synthetase: acs (PDM29_06700).

The pathway described above: Carbon fixation pathways in prokaryotes - Stenotrophomonas oahuensis
KEGG pathway sou00720
Class: Metabolism > Energy metabolism
